Organism: Leptospirillum ferriphilum YSK. Proteins placed by automatic annotation (unreviewed entries).

Sub-pathway: S-adenosylmethioninamine from S-adenosyl-L-methionine
Step 1 of 1: adenosylmethionine decarboxylase (EC 4.1.1.50). Genes: speH (Y981_05110, A0A059XTJ1)
  S-adenosyl-L-methionine + H(+) = S-adenosyl 3-(methylsulfanyl)propylamine + CO2 [RHEA:15981]

Pathway: S-adenosylmethioninamine biosynthesis (amine and polyamine biosynthesis) in Leptospirillum ferriphilum YSK.
